A KEGG organism pathway
Organism: Clostridium pasteurianum DSM 525 = ATCC 6013 (Prokaryotes > Bacteria > Clostridia > Clostridium)
Derived from the reference map by orthology, which does not show that the pathway is active here.

Reaction sequence 1:
1) alpha-D-Glucose => alpha-D-Glucose 6-phosphate. ATP + alpha-D-Glucose <=> ADP + alpha-D-Glucose 6-phosphate (R01786, EC 2.7.1.2). Catalysed by glucokinase: glcK (CPAST_c31900).
2) alpha-D-Glucose 6-phosphate <=> D-Fructose 6-phosphate (R13199, EC 5.3.1.9). Catalysed by glucose-6-phosphate isomerase: pgi1 (CPAST_c28800), pgi2 (CPAST_c36040).
3) D-Fructose 6-phosphate => D-Fructose 1,6-bisphosphate. ATP + D-Fructose 6-phosphate <=> ADP + D-Fructose 1,6-bisphosphate (R00756, EC 2.7.1.11). Catalysed by 6-phosphofructokinase 1: pfkA1 (CPAST_c27660).
4) D-Fructose 1,6-bisphosphate <=> Glycerone phosphate + D-Glyceraldehyde 3-phosphate (R01068, EC 4.1.2.13). Catalysed by fructose-bisphosphate aldolase, class II: iolJ (CPAST_c10910), fba (CPAST_c13070).
5) Glycerone phosphate <=> D-Glyceraldehyde 3-phosphate. D-Glyceraldehyde 3-phosphate <=> Glycerone phosphate (R01015, EC 5.3.1.1). Catalysed by triosephosphate isomerase (TIM): tpiA (CPAST_c28180).
6) D-Glyceraldehyde 3-phosphate <=> 3-Phospho-D-glyceroyl phosphate. D-Glyceraldehyde 3-phosphate + Orthophosphate + NAD+ <=> 3-Phospho-D-glyceroyl phosphate + NADH + H+ (R01061, EC 1.2.1.12). Catalysed by glyceraldehyde 3-phosphate dehydrogenase (phosphorylating): gapA1 (CPAST_c11240), gap (CPAST_c28200).
7) 3-Phospho-D-glyceroyl phosphate <=> 3-Phospho-D-glycerate. ATP + 3-Phospho-D-glycerate <=> ADP + 3-Phospho-D-glyceroyl phosphate (R01512, EC 2.7.2.3). Catalysed by phosphoglycerate kinase: pgk (CPAST_c28190).
8) 3-Phospho-D-glycerate <=> 2-Phospho-D-glycerate. 2-Phospho-D-glycerate <=> 3-Phospho-D-glycerate (R01518, EC 5.4.2.11, 5.4.2.12). Catalysed by 2,3-bisphosphoglycerate-dependent phosphoglycerate mutase: gpmA (CPAST_c29200); 2,3-bisphosphoglycerate-independent phosphoglycerate mutase: gpmI (CPAST_c28170); 2,3-bisphosphoglycerate-dependent phosphoglycerate mutase: CPAST_c11190.
9) 2-Phospho-D-glycerate <=> Phosphoenolpyruvate. 2-Phospho-D-glycerate <=> Phosphoenolpyruvate + H2O (R00658, EC 4.2.1.11). Catalysed by enolase 1/2/3: eno (CPAST_c28160).
10) Phosphoenolpyruvate => Pyruvate. ATP + Pyruvate <=> ADP + Phosphoenolpyruvate (R00200, EC 2.7.1.40). Catalysed by pyruvate kinase: pyk (CPAST_c27650).

Reaction sequence 2 (genes listed for only part of it):
1) Pyruvate + Thiamin diphosphate => 2-(alpha-Hydroxyethyl)thiamine diphosphate. Reaction R00014. No gene is listed for this step.
2) 2-(alpha-Hydroxyethyl)thiamine diphosphate + Enzyme N6-(lipoyl)lysine => [Dihydrolipoyllysine-residue acetyltransferase] S-acetyldihydrolipoyllysine + Thiamin diphosphate. Reaction R03270. No gene is listed for this step.
3) [Dihydrolipoyllysine-residue acetyltransferase] S-acetyldihydrolipoyllysine <=> Acetyl-CoA + Enzyme N6-(dihydrolipoyl)lysine. Acetyl-CoA + Enzyme N6-(dihydrolipoyl)lysine <=> CoA + [Dihydrolipoyllysine-residue acetyltransferase] S-acetyldihydrolipoyllysine (R02569, EC 2.3.1.12). Catalysed by pyruvate dehydrogenase E2 component (dihydrolipoyllysine-residue acetyltransferase): pdhC (CPAST_c19670).
  Alternative to steps 1-3: Pyruvate => Acetyl-CoA. Pyruvate + CoA + NAD+ <=> Acetyl-CoA + CO2 + NADH + H+ (R00209, EC 1.2.1.104). Catalysed by dihydrolipoyl dehydrogenase: lpd (CPAST_c19680); pyruvate dehydrogenase E2 component (dihydrolipoyllysine-residue acetyltransferase): pdhC. Alternatively: 2 Reduced ferredoxin + Acetyl-CoA + CO2 + 2 H+ <=> 2 Oxidized ferredoxin + Pyruvate + CoA (R01196, EC 1.2.7.1). Catalysed by pyruvate-ferredoxin/flavodoxin oxidoreductase: nifJ1 (CPAST_c05140), nifJ2 (CPAST_c17490), nifJ3 (CPAST_c17500). Alternatively: Pyruvate + CoA + Oxidized flavodoxin <=> Acetyl-CoA + CO2 + Reduced flavodoxin (R10866, EC 1.2.8.1). Catalysed by pyruvate-ferredoxin/flavodoxin oxidoreductase: nifJ1, nifJ2, nifJ3.
4) Enzyme N6-(dihydrolipoyl)lysine <=> Enzyme N6-(lipoyl)lysine. Enzyme N6-(dihydrolipoyl)lysine + NAD+ <=> Enzyme N6-(lipoyl)lysine + NADH + H+ (R07618, EC 1.8.1.4). Catalysed by dihydrolipoyl dehydrogenase: lpd.

Further reactions:
  D-Fructose 1,6-bisphosphate => D-Fructose 6-phosphate. D-Fructose 1,6-bisphosphate + H2O <=> D-Fructose 6-phosphate + Orthophosphate (R00762, EC 3.1.3.11). Catalysed by fructose-1,6-bisphosphatase II: glpX (CPAST_c26210); fructose-1,6-bisphosphatase III: fbp (CPAST_c14760).
  beta-D-Glucose => beta-D-Glucose 6-phosphate. ATP + beta-D-Glucose <=> ADP + beta-D-Glucose 6-phosphate (R01600, EC 2.7.1.2). Catalysed by glucokinase: glcK.
  alpha-D-Glucose 6-phosphate <=> beta-D-Glucose 6-phosphate (R02739, EC 5.3.1.9). Catalysed by glucose-6-phosphate isomerase: pgi1, pgi2.
  alpha-D-Glucose 6-phosphate <=> beta-D-Fructose 6-phosphate (R02740, EC 5.3.1.9). Catalysed by glucose-6-phosphate isomerase: pgi1, pgi2.
  D-Glyceraldehyde 3-phosphate => 3-Phospho-D-glycerate. D-Glyceraldehyde 3-phosphate + NADP+ + H2O <=> 3-Phospho-D-glycerate + NADPH + H+ (R01058, EC 1.2.1.9). Catalysed by glyceraldehyde-3-phosphate dehydrogenase (NADP+): gapN (CPAST_c14110).
  Pyruvate <=> Phosphoenolpyruvate. ATP + Pyruvate + Orthophosphate <=> AMP + Phosphoenolpyruvate + Diphosphate (R00206, EC 2.7.9.1). Catalysed by pyruvate, orthophosphate dikinase: ppdK (CPAST_c22930).
  Acetaldehyde <=> Acetate. Acetaldehyde + NAD+ + H2O <=> Acetate + NADH + H+ (R00710, EC 1.2.1.3). Catalysed by aldehyde dehydrogenase (NAD+): aldA (CPAST_c23760).
  (S)-Lactate <=> Pyruvate. (S)-Lactate + NAD+ <=> Pyruvate + NADH + H+ (R00703, EC 1.1.1.27). Catalysed by L-lactate dehydrogenase: ldh1 (CPAST_c17540), ldh (CPAST_c27630).
  Ethanol <=> Acetaldehyde. Ethanol + NAD+ <=> Acetaldehyde + NADH + H+ (R00754, EC 1.1.1.1). Catalysed by acetaldehyde dehydrogenase / alcohol dehydrogenase: adhE1 (CPAST_c05730), adhE2 (CPAST_c15160), adhE3 (CPAST_c15660), adhE4 (CPAST_c28930).
  D-Glucose 1-phosphate <=> alpha-D-Glucose 6-phosphate (R00959, EC 5.4.2.2). Catalysed by phosphoglucomutase: pgcA1 (CPAST_c16930).
  D-Glucose => alpha-D-Glucose 6-phosphate. Protein N(pi)-phospho-L-histidine + D-Glucose <=> Protein histidine + alpha-D-Glucose 6-phosphate (R02738, EC 2.7.1.199). Catalysed by sugar PTS system EIIA component: crr1 (CPAST_c01230), ptsG2 (CPAST_c18920), crr2 (CPAST_c20200), CPAST_c32550; glucose PTS system EIICBA or EIICB component: ptsG1 (CPAST_c17380).
  Salicin => Salicin 6-phosphate. Protein N(pi)-phospho-L-histidine + Salicin <=> Protein histidine + Salicin 6-phosphate (R04394, EC 2.7.1.-). Catalysed by sugar PTS system EIIA component: crr1, ptsG2, crr2, CPAST_c32550.
  Salicin 6-phosphate => beta-D-Glucose 6-phosphate. Salicin 6-phosphate + H2O <=> Salicyl alcohol + beta-D-Glucose 6-phosphate (R05134, EC 3.2.1.86). Catalysed by 6-phospho-beta-glucosidase: abgA (CPAST_c31290).
  Arbutin => Arbutin 6-phosphate. Protein N(pi)-phospho-L-histidine + Arbutin <=> Protein histidine + Arbutin 6-phosphate (R05132, EC 2.7.1.-). Catalysed by sugar PTS system EIIA component: crr1, ptsG2, crr2, CPAST_c32550.
  Arbutin 6-phosphate => beta-D-Glucose 6-phosphate. Arbutin 6-phosphate + H2O <=> Hydroquinone + beta-D-Glucose 6-phosphate (R05133, EC 3.2.1.86). Catalysed by 6-phospho-beta-glucosidase: abgA.

Name of this pathway: Glycolysis / Gluconeogenesis - Clostridium pasteurianum DSM 525 = ATCC 6013
KEGG pathway cpae00010
Class: Metabolism > Carbohydrate metabolism

Glycolysis is the process of converting glucose into pyruvate and generating small amounts of ATP (energy) and NADH (reducing power). It is a central pathway that produces important precursor metabolites: six-carbon compounds of glucose-6P and fructose-6P and three-carbon compounds of glycerone-P, glyceraldehyde-3P, glycerate-3P, phosphoenolpyruvate, and pyruvate. Acetyl-CoA, another important precursor metabolite, is produced by oxidative decarboxylation of pyruvate. When the enzyme genes of this pathway are examined in completely sequenced genomes, the reaction steps of three-carbon compounds from glycerone-P to pyruvate form a conserved core module, which is found in almost all organisms and which sometimes contains operon structures in bacterial genomes. Gluconeogenesis is a synthesis pathway of glucose from noncarbohydrate precursors. It is essentially a reversal of glycolysis with minor variations of alternative paths.

Modules complete in this genome:
  Glycolysis, core module involving three-carbon compounds (M00002)
  Glycolysis (Embden-Meyerhof pathway), glucose => pyruvate (M00001)
  Pyruvate oxidation, pyruvate => acetyl-CoA (M00307)
